L-proline biosynthesis in Pseudoduganella dura

Class: Amino-acid biosynthesis. Proteins placed by automatic annotation (unreviewed entries).

Sub-pathway: L-glutamate 5-semialdehyde from L-glutamate
Step 1 of 2: glutamate 5-kinase (EC 2.7.2.11). Genes: proB (GJV26_08205, A0A6I3XFR3)
  L-glutamate + ATP = L-glutamyl 5-phosphate + ADP [RHEA:14877]
Step 2 of 2: glutamate-5-semialdehyde dehydrogenase (EC 1.2.1.41). Genes: proA (GJV26_15845, A0A6I3XE92)
  L-glutamate 5-semialdehyde + phosphate + NADP(+) = L-glutamyl 5-phosphate + NADPH + H(+) [RHEA:19541]

Sub-pathway: L-proline from L-glutamate 5-semialdehyde
Step 1 of 1: pyrroline-5-carboxylate reductase (EC 1.5.1.2). Genes: proC (GJV26_09065, A0A6I3X700)
  L-proline + NADP(+) = (S)-1-pyrroline-5-carboxylate + NADPH + 2 H(+) [RHEA:14109]
  L-proline + NAD(+) = (S)-1-pyrroline-5-carboxylate + NADH + 2 H(+) [RHEA:14105]
